7,8-dihydroneopterin triphosphate biosynthesis in Corynebacterium resistens DSM 45100

Class: Cofactor biosynthesis. Proteins placed by automatic annotation (unreviewed entries).

Sub-pathway: 7,8-dihydroneopterin triphosphate from GTP
Step 1 of 1: GTP cyclohydrolase I (EC 3.5.4.16). Genes: folE (CRES_0183, F8E1Z2)
  GTP + H2O = 7,8-dihydroneopterin 3'-triphosphate + formate + H(+) [RHEA:17473]
